Organism: Apilactobacillus kunkeei. Proteins placed by automatic annotation (unreviewed entries).

Sub-pathway: 4-methyl-5-(2-phosphoethyl)-thiazole from 5-(2-hydroxyethyl)-4-methylthiazole
Step 1 of 1: hydroxyethylthiazole kinase (EC 2.7.1.50). Genes: thiM (RZ71_05250, A0A0N1IZV8)
  5-(2-hydroxyethyl)-4-methylthiazole + ATP = 4-methyl-5-(2-phosphooxyethyl)-thiazole + ADP + H(+) [RHEA:24212]

Sub-pathway: thiamine phosphate from 4-amino-2-methyl-5-diphosphomethylpyrimidine and 4-methyl-5-(2-phosphoethyl)-thiazole
Step 1 of 1: thiamine phosphate synthase (EC 2.5.1.3). Genes: thiE (RZ71_05260, A0A0N0UVI7)
  2-[(2R,5Z)-2-carboxy-4-methylthiazol-5(2H)-ylidene]ethyl phosphate + 4-amino-2-methyl-5-(diphosphooxymethyl)pyrimidine + 2 H(+) = thiamine phosphate + CO2 + diphosphate [RHEA:47844]
  2-(2-carboxy-4-methylthiazol-5-yl)ethyl phosphate + 4-amino-2-methyl-5-(diphosphooxymethyl)pyrimidine + 2 H(+) = thiamine phosphate + CO2 + diphosphate [RHEA:47848]
  4-methyl-5-(2-phosphooxyethyl)-thiazole + 4-amino-2-methyl-5-(diphosphooxymethyl)pyrimidine + H(+) = thiamine phosphate + diphosphate [RHEA:22328]

Not placed at a step:
Member: tRNA uracil 4-sulfurtransferase (EC 2.8.1.4). Genes: thiI (RZ71_13270, A0A087ENL4)
  [ThiI sulfur-carrier protein]-S-sulfanyl-L-cysteine + a uridine in tRNA + 2 reduced [2Fe-2S]-[ferredoxin] + ATP + H(+) = [ThiI sulfur-carrier protein]-L-cysteine + a 4-thiouridine in tRNA + 2 oxidized [2Fe-2S]-[ferredoxin] + AMP + diphosphate [RHEA:24176]
  [ThiS sulfur-carrier protein]-C-terminal Gly-Gly-AMP + S-sulfanyl-L-cysteinyl-[cysteine desulfurase] + AH2 = [ThiS sulfur-carrier protein]-C-terminal-Gly-aminoethanethioate + L-cysteinyl-[cysteine desulfurase] + A + AMP + 2 H(+) [RHEA:43340]
Member: aminopyrimidine aminohydrolase (EC 3.5.99.2). Genes: RZ71_04330 (A0A0M9DC95), RZ71_05280 (A0A0N0CTL1)
  4-amino-5-aminomethyl-2-methylpyrimidine + H2O = 4-amino-5-hydroxymethyl-2-methylpyrimidine + NH4(+) [RHEA:31799]
  thiamine + H2O = 5-(2-hydroxyethyl)-4-methylthiazole + 4-amino-5-hydroxymethyl-2-methylpyrimidine + H(+) [RHEA:17509]

Pathway: thiamine diphosphate biosynthesis (cofactor biosynthesis) in Apilactobacillus kunkeei.
